Organism: Dissulfurispira thermophila. Proteins placed by automatic annotation (unreviewed entries).

Sub-pathway: L-serine from 3-phospho-D-glycerate
Step 1 of 3: phosphoglycerate dehydrogenase (EC 1.1.1.95); 2-oxoglutarate reductase (EC 1.1.1.399). Genes: serA (JZK55_00170, A0A7G1GXP9)
  (2R)-3-phosphoglycerate + NAD(+) = 3-phosphooxypyruvate + NADH + H(+) [RHEA:12641]
  (R)-2-hydroxyglutarate + NAD(+) = 2-oxoglutarate + NADH + H(+) [RHEA:49612]

Pathway: L-serine biosynthesis (amino-acid biosynthesis) in Dissulfurispira thermophila.
